External stimuli response > light > red/far red light
Solanum lycopersicum, MapMan bin assignment (MapMan store resource 539)

Identifier: 26.1.1
Parent bin: External stimuli response > light
Child terms with annotated genes: External stimuli response > light > red/far red light > phytochrome photoreceptor (PHY) (5); External stimuli response > light > red/far red light > phytochrome signalling mediator (SRR1) (6); External stimuli response > light > red/far red light > regulatory protein (FHY1/FHL) of PHY-A translocation (1); External stimuli response > light > red/far red light > regulatory protein (LAF1) of phytochrome signalling pathway (1); External stimuli response > light > red/far red light > substrate adaptor module of CUL4-DDB1 ubiquitin ligase complex (4); External stimuli response > light > red/far red light > substrate adaptor of regulatory SCF ubiquitin ligase (EID1) (1); External stimuli response > light > red/far red light > substrate adaptor of regulatory SCF ubiquitin ligase (AFR) (1); External stimuli response > light > red/far red light > transcriptional regulator (FRS) (2); External stimuli response > light > red/far red light > transcriptional regulator (PIF) (4); External stimuli response > light > red/far red light > phytochrome-mediated agravitropism (1)

External stimuli response > light > red/far red light > phytochrome photoreceptor (PHY) (5):
phyA PHYF PHYB2 PHYE PHYB1

External stimuli response > light > red/far red light > phytochrome signalling mediator (SRR1) (6):
- Solyc11g005240
- Solyc06g005930
- LOC104644443 (protein SENSITIVITY TO RED LIGHT REDUCED 1-like)
- LOC101260783 (protein SENSITIVITY TO RED LIGHT REDUCED 1)
- Solyc12g036263
- Solyc11g005180

External stimuli response > light > red/far red light > regulatory protein (FHY1/FHL) of PHY-A translocation (1):
LOC101245513

External stimuli response > light > red/far red light > regulatory protein (LAF1) of phytochrome signalling pathway (1):
LOC101265998

External stimuli response > light > red/far red light > substrate adaptor module of CUL4-DDB1 ubiquitin ligase complex (4):
COP1, LOC101249027, LOC101249698, LOC101263834

External stimuli response > light > red/far red light > substrate adaptor of regulatory SCF ubiquitin ligase (EID1) (1):
Solyc09g075080

External stimuli response > light > red/far red light > substrate adaptor of regulatory SCF ubiquitin ligase (AFR) (1):
LOC101262760

External stimuli response > light > red/far red light > transcriptional regulator (FRS) (2):
- LOC101256896 (protein FAR-RED ELONGATED HYPOCOTYL 3)
- LOC101258392 (protein FAR-RED IMPAIRED RESPONSE 1)

External stimuli response > light > red/far red light > transcriptional regulator (PIF) (4):
- LOC101260141 (transcription factor PIF1)
- Solyc09g063010
- LOC101267355 (transcription factor PIF3)
- LOC101252303 (transcription factor PIF4)

External stimuli response > light > red/far red light > phytochrome-mediated agravitropism (1):
LOC101250947
